A KEGG organism pathway
Organism: Comamonas antarctica (Prokaryotes > Bacteria > Betaproteobacteria > Comamonas)
Genes are placed on KEGG's reference pathway by orthology. The organism may not use every step.

Reactions:
* UDP-N-acetyl-alpha-D-glucosamine => UDP-N-acetyl-3-(1-carboxyvinyl)-D-glucosamine. Phosphoenolpyruvate + UDP-N-acetyl-alpha-D-glucosamine <=> UDP-N-acetyl-3-(1-carboxyvinyl)-D-glucosamine + Orthophosphate (R00660, EC 2.5.1.7). Catalysed by UDP-N-acetylglucosamine 1-carboxyvinyltransferase: murA (HUK68_15915).
* UDP-N-acetyl-3-(1-carboxyvinyl)-D-glucosamine => UDP-N-acetylmuramate. UDP-N-acetylmuramate + NAD+ <=> UDP-N-acetyl-3-(1-carboxyvinyl)-D-glucosamine + NADH + H+ (R03191, EC 1.3.1.98). Catalysed by UDP-N-acetylmuramate dehydrogenase: murB (HUK68_12415).
* UDP-N-acetylmuramate => UDP-N-acetylmuramoyl-L-alanine. ATP + UDP-N-acetylmuramate + L-Alanine <=> ADP + Orthophosphate + UDP-N-acetylmuramoyl-L-alanine (R03193, EC 6.3.2.8). Catalysed by UDP-N-acetylmuramate--alanine ligase: HUK68_02315.
* UDP-N-acetylmuramoyl-L-alanine => UDP-N-acetylmuramoyl-L-alanyl-D-glutamate. ATP + UDP-N-acetylmuramoyl-L-alanine + D-Glutamate <=> ADP + Orthophosphate + UDP-N-acetylmuramoyl-L-alanyl-D-glutamate (R02783, EC 6.3.2.9). Catalysed by UDP-N-acetylmuramoylalanine--D-glutamate ligase: HUK68_02300.
* UDP-N-acetylmuramoyl-L-alanyl-gamma-D-glutamyl-L-lysine + D-Alanyl-D-alanine => UDPMurNAc(oyl-L-Ala-D-gamma-Glu-L-Lys-D-Ala-D-Ala). ATP + UDP-N-acetylmuramoyl-L-alanyl-gamma-D-glutamyl-L-lysine + D-Alanyl-D-alanine <=> ADP + Orthophosphate + UDPMurNAc(oyl-L-Ala-D-gamma-Glu-L-Lys-D-Ala-D-Ala) (R04573, EC 6.3.2.10). Catalysed by UDP-N-acetylmuramoyl-tripeptide--D-alanyl-D-alanine ligase: murF (HUK68_02290).
* UDPMurNAc(oyl-L-Ala-D-gamma-Glu-L-Lys-D-Ala-D-Ala) + di-trans,poly-cis-Undecaprenyl phosphate => MurAc(oyl-L-Ala-D-gamma-Glu-L-Lys-D-Ala-D-Ala)-diphospho-undecaprenol. UDPMurNAc(oyl-L-Ala-D-gamma-Glu-L-Lys-D-Ala-D-Ala) + di-trans,poly-cis-Undecaprenyl phosphate <=> UMP + MurAc(oyl-L-Ala-D-gamma-Glu-L-Lys-D-Ala-D-Ala)-diphospho-undecaprenol (R05629, EC 2.7.8.13). Catalysed by phospho-N-acetylmuramoyl-pentapeptide-transferase: HUK68_02295.
* MurAc(oyl-L-Ala-D-gamma-Glu-L-Lys-D-Ala-D-Ala)-diphospho-undecaprenol => Undecaprenyl-diphospho-N-acetylmuramoyl-(N-acetylglucosamine)-L-alanyl-gamma-D-glutamyl-L-lysyl-D-alanyl-D-alanine. MurAc(oyl-L-Ala-D-gamma-Glu-L-Lys-D-Ala-D-Ala)-diphospho-undecaprenol + UDP-N-acetyl-alpha-D-glucosamine <=> Undecaprenyl-diphospho-N-acetylmuramoyl-(N-acetylglucosamine)-L-alanyl-gamma-D-glutamyl-L-lysyl-D-alanyl-D-alanine + UDP (R05662, EC 2.4.1.227). Catalysed by UDP-N-acetylglucosamine--N-acetylmuramyl-(pentapeptide) pyrophosphoryl-undecaprenol N-acetylglucosamine transferase: murG (HUK68_02310).
* UDP-N-acetylmuramoyl-L-alanyl-D-glutamate => UDP-N-acetylmuramoyl-L-alanyl-gamma-D-glutamyl-meso-2,6-diaminopimelate. ATP + UDP-N-acetylmuramoyl-L-alanyl-D-glutamate + meso-2,6-Diaminoheptanedioate <=> ADP + Orthophosphate + UDP-N-acetylmuramoyl-L-alanyl-gamma-D-glutamyl-meso-2,6-diaminopimelate (R02788, EC 6.3.2.13). Catalysed by UDP-N-acetylmuramoyl-L-alanyl-D-glutamate--2,6-diaminopimelate ligase: HUK68_02285.
* UDP-N-acetylmuramoyl-L-alanyl-gamma-D-glutamyl-meso-2,6-diaminopimelate + D-Alanyl-D-alanine => UDP-N-acetylmuramoyl-L-alanyl-D-glutamyl-6-carboxy-L-lysyl-D-alanyl-D-alanine. ATP + UDP-N-acetylmuramoyl-L-alanyl-gamma-D-glutamyl-meso-2,6-diaminopimelate + D-Alanyl-D-alanine <=> ADP + Orthophosphate + UDP-N-acetylmuramoyl-L-alanyl-D-glutamyl-6-carboxy-L-lysyl-D-alanyl-D-alanine (R04617, EC 6.3.2.10). Catalysed by UDP-N-acetylmuramoyl-tripeptide--D-alanyl-D-alanine ligase: murF.
* UDP-N-acetylmuramoyl-L-alanyl-D-glutamyl-6-carboxy-L-lysyl-D-alanyl-D-alanine + di-trans,poly-cis-Undecaprenyl phosphate => Undecaprenyl-diphospho-N-acetylmuramoyl-L-alanyl-D-glutamyl-meso-2,6-diaminopimeloyl-D-alanyl-D-alanine. UDP-N-acetylmuramoyl-L-alanyl-D-glutamyl-6-carboxy-L-lysyl-D-alanyl-D-alanine + di-trans,poly-cis-Undecaprenyl phosphate <=> UMP + Undecaprenyl-diphospho-N-acetylmuramoyl-L-alanyl-D-glutamyl-meso-2,6-diaminopimeloyl-D-alanyl-D-alanine (R05630, EC 2.7.8.13). Catalysed by phospho-N-acetylmuramoyl-pentapeptide-transferase: HUK68_02295.
* Undecaprenyl-diphospho-N-acetylmuramoyl-L-alanyl-D-glutamyl-meso-2,6-diaminopimeloyl-D-alanyl-D-alanine => Undecaprenyl-diphospho-N-acetylmuramoyl-(N-acetylglucosamine)-L-alanyl-D-glutamyl-meso-2,6-diaminopimeloyl-D-alanyl-D-alanine. Undecaprenyl-diphospho-N-acetylmuramoyl-L-alanyl-D-glutamyl-meso-2,6-diaminopimeloyl-D-alanyl-D-alanine + UDP-N-acetyl-alpha-D-glucosamine <=> Undecaprenyl-diphospho-N-acetylmuramoyl-(N-acetylglucosamine)-L-alanyl-D-glutamyl-meso-2,6-diaminopimeloyl-D-alanyl-D-alanine + UDP (R05032, EC 2.4.1.227). Catalysed by UDP-N-acetylglucosamine--N-acetylmuramyl-(pentapeptide) pyrophosphoryl-undecaprenol N-acetylglucosamine transferase: murG.
* UDP-N-acetyl-3-(1-carboxyvinyl)-D-glucosamine => UDP-N-acetylmuramate. UDP-N-acetylmuramate + NADP+ <=> UDP-N-acetyl-3-(1-carboxyvinyl)-D-glucosamine + NADPH + H+ (R03192, EC 1.3.1.98). Catalysed by UDP-N-acetylmuramate dehydrogenase: murB.
* D-Alanine <=> D-Alanyl-D-alanine. ATP + 2 D-Alanine <=> ADP + Orthophosphate + D-Alanyl-D-alanine (R01150, EC 6.3.2.4). Catalysed by D-alanine-D-alanine ligase: HUK68_02320.
* trans,trans-Farnesyl diphosphate => di-trans,poly-cis-Undecaprenyl diphosphate. trans,trans-Farnesyl diphosphate + 8 Isopentenyl diphosphate <=> di-trans,poly-cis-Undecaprenyl diphosphate + 8 Diphosphate (R06447, EC 2.5.1.31). Catalysed by undecaprenyl diphosphate synthase: uppS (HUK68_13110).
* di-trans,poly-cis-Undecaprenyl diphosphate => di-trans,poly-cis-Undecaprenyl phosphate. di-trans,poly-cis-Undecaprenyl diphosphate + H2O <=> di-trans,poly-cis-Undecaprenyl phosphate + Orthophosphate (R05627, EC 3.6.1.27). Catalysed by undecaprenyl-diphosphatase: HUK68_05655, HUK68_18250.

Other genes on the map:
* mtgA (HUK68_02365): monofunctional biosynthetic peptidoglycan transglycosylase [K03814; EC 2.4.99.28]
* HUK68_00600: transglycosylase domain-containing protein [K05366; EC 2.4.99.28, 3.4.16.4]
* HUK68_16055: penicillin-binding protein 1A [K05366; EC 2.4.99.28, 3.4.16.4]
* pbpC (HUK68_14810): penicillin-binding protein 1C [K05367; EC 2.4.99.28]
* ftsW (HUK68_02305): putative lipid II flippase FtsW [K03588; EC 2.4.99.28]
* rodA (HUK68_02390): rod shape-determining protein RodA [K05837; EC 2.4.99.28]
* mrdA (HUK68_18140): penicillin-binding protein 2 [K05515; EC 3.4.16.4]
* HUK68_02280: penicillin-binding protein 2 [K03587; EC 3.4.16.4]
* HUK68_11640: D-alanyl-D-alanine carboxypeptidase [K07258; EC 3.4.16.4]
* HUK68_18045: D-alanyl-D-alanine carboxypeptidase [K07258; EC 3.4.16.4]
* dacB (HUK68_00770): D-alanyl-D-alanine carboxypeptidase/D-alanyl-D-alanine-endopeptidase [K07259; EC 3.4.16.4, 3.4.21.-]

Name of this pathway: Peptidoglycan biosynthesis - Comamonas antarctica
KEGG pathway aant00550
Class: Metabolism > Glycan biosynthesis and metabolism

Peptidoglycan is a macromolecule made of long aminosugar strands cross-linked by short peptides. It forms the cell wall in bacteria surrounding the cytoplasmic membrane. The glycan strands are typically comprised of repeating N-acetylglucosamine (GlcNAc) and N-acetylmuramic acid (MurNAc) disaccharides. Each MurNAc is linked to a peptide of three to five amino acid residues. Disaccharide subunits are first assembled on the cytoplasmic side of the bacterial membrane on a polyisoprenoid anchor (lipid I and II). Polymerization of disaccharide subunits by transglycosylases and cross-linking of glycan strands by transpeptidases occur on the other side of the membrane. Bacterial cell wall biosynthesis inhibitors form a major class of antibiotics.
